A KEGG organism pathway
Organism: Staphylococcus ureilyticus (Prokaryotes > Bacteria > Bacilli > Staphylococcus)
Genes are placed on KEGG's reference pathway by orthology. The organism may not use every step.

## Reactions
* Lactoyl-CoA => (S)-Lactate. Lactoyl-CoA + Acetate <=> (S)-Lactate + Acetyl-CoA (R05508, EC 2.8.3.1). Catalysed by propionate CoA-transferase: MUA21_13060.
* 3-Vinylcatechol => 2-Hydroxy-6-oxoocta-2,4,7-trienoate. 3-Vinylcatechol + Oxygen <=> 2-Hydroxy-6-oxoocta-2,4,7-trienoate (R05404, EC 1.13.11.2). Catalysed by catechol 2,3-dioxygenase: MUA21_04355, MUA21_10795.

This pathway is Styrene degradation - Staphylococcus ureilyticus.
KEGG pathway sury00643
Class: Metabolism > Xenobiotics biodegradation and metabolism
